# Biosynthesis of various plant secondary metabolites - Alloacidobacterium dinghuense
KEGG pathway adin00999
Organism: Alloacidobacterium dinghuense (Prokaryotes > Bacteria > Acidobacteriota > Alloacidobacterium)
Derived from the reference map by orthology, which does not show that the pathway is active here.
Class: Metabolism > Biosynthesis of other secondary metabolites

[Reactions]
L-Methionine => S-Adenosyl-L-methionine. Orthophosphate + Diphosphate + S-Adenosyl-L-methionine <=> ATP + L-Methionine + H2O (R00177, EC 2.5.1.6). Catalysed by S-adenosylmethionine synthetase: H7849_25325.
cis-beta-D-Glucosyl-2-hydroxycinnamate => cis-2-Hydroxycinnamate. cis-beta-D-Glucosyl-2-hydroxycinnamate + H2O <=> cis-2-Hydroxycinnamate + D-Glucose (R04998, EC 3.2.1.21). Catalysed by beta-glucosidase: H7849_10030, H7849_10835, H7849_14205, H7849_17055, H7849_00650.
